# Carbohydrate metabolism > plastidial glycolysis > phosphoglycerate mutase

Organism: Glycine max
Source: MapMan bin assignment (PLAZA 5.0)

Genes assigned to this bin (7):
LOC100790852, Glyma.08G144433, LOC100802621, LOC100784422, LOC100804183, LOC100777582, Glyma.14G170700

Identifier: 3.12.6
Parent bin: Carbohydrate metabolism > plastidial glycolysis
